Bostr.15697s0149 targets
Boechera stricta, PlantRegMap

Method: promoter scan with the factor's binding motif, no further support

Genes with the motif in their promoter (88):
Bostr.0556s0129, Bostr.0556s0595, Bostr.0556s0664, Bostr.0556s0742, Bostr.10040s0095, Bostr.10040s0265, Bostr.10064s0071, Bostr.10089s0009, Bostr.10089s0030, Bostr.10199s0024, Bostr.10199s0154, Bostr.10273s0121, Bostr.10273s0172, Bostr.10273s0365, Bostr.11568s0014, Bostr.11793s0013, Bostr.12659s0118, Bostr.12659s0235, Bostr.13129s0164, Bostr.13129s0435, Bostr.13158s0114, Bostr.13158s0129, Bostr.13404s0083, Bostr.13670s0001, Bostr.13671s0090,
Bostr.1460s0053, Bostr.15516s0001, Bostr.1774s0021, Bostr.18351s0179, Bostr.18473s0216, Bostr.19424s0150, Bostr.19424s0168, Bostr.19424s0316, Bostr.19424s0700, Bostr.19424s0793, Bostr.20129s0110, Bostr.2021s0094, Bostr.2128s0158, Bostr.23794s0047, Bostr.23794s0159, Bostr.23794s0251, Bostr.23794s0389, Bostr.23794s0559, Bostr.23794s0560, Bostr.23794s0720, Bostr.24513s0116, Bostr.24513s0176, Bostr.25219s0194, Bostr.25219s0195, Bostr.25375s0001,
Bostr.25463s0192, Bostr.25463s0364, Bostr.2570s0084, Bostr.2570s0264, Bostr.25993s0033, Bostr.25993s0049, Bostr.25993s0255, Bostr.26527s0083, Bostr.26527s0194, Bostr.26527s0249, Bostr.26527s0301, Bostr.26613s0008, Bostr.26833s0089, Bostr.26833s0381, Bostr.26833s0627, Bostr.26833s0906, Bostr.26833s0912, Bostr.26959s0240, Bostr.27895s0100, Bostr.2902s0184, Bostr.29044s0113, Bostr.29223s0135, Bostr.29223s0141, Bostr.2983s0052, Bostr.3288s0179,
Bostr.4824s0011, Bostr.4825s0007, Bostr.5022s0022, Bostr.7128s0328, Bostr.7867s0145, Bostr.7867s0913, Bostr.7867s1244, Bostr.7867s1447, Bostr.7867s1610, Bostr.8705s0013, Bostr.9345s0022, Bostr.9638s0035, Bostr.9638s0036
